DTTP biosynthesis in Tahibacter aquaticus

Class: Pyrimidine metabolism. Proteins placed by automatic annotation (unreviewed entries).

Member: thymidylate synthase (EC 2.1.1.45). Genes: thyA (DFR29_101189, A0A4R6ZA60)
  dUMP + (6R)-5,10-methylene-5,6,7,8-tetrahydrofolate = 7,8-dihydrofolate + dTMP [RHEA:12104]
